Subunit: ACRBP
Organism: Homo sapiens

Predicted complexes listed under this subunit:
- ACRBP, FN3KRP [hu.MAP3]